Organism: Cytophaga hutchinsonii ATCC 33406. Proteins placed by automatic annotation (unreviewed entries).

Sub-pathway: D-glyceraldehyde 3-phosphate and glycerone phosphate from D-glucose
Step 2 of 4: glucose-6-phosphate isomerase (EC 5.3.1.9). Genes: pgi (CHU_0472, A0A6N4SNA0)
  alpha-D-glucose 6-phosphate = beta-D-fructose 6-phosphate [RHEA:11816]
Step 4 of 4: fructose-bisphosphate aldolase (EC 4.1.2.13). Genes: alf (CHU_1341, A0A6N4SQR2), fbaA (CHU_3060, A0A6N4SUX7)
  beta-D-fructose 1,6-bisphosphate = D-glyceraldehyde 3-phosphate + dihydroxyacetone phosphate [RHEA:14729]

Sub-pathway: pyruvate from D-glyceraldehyde 3-phosphate
Step 2 of 5: phosphoglycerate kinase (EC 2.7.2.3). Genes: pgk (CHU_2229, A0A6N4ST53)
  (2R)-3-phosphoglycerate + ATP = (2R)-3-phospho-glyceroyl phosphate + ADP [RHEA:14801]
Step 3 of 5: phosphoglycerate mutase (2,3-diphosphoglycerate-dependent) (EC 5.4.2.11); phosphoglycerate mutase (2,3-diphosphoglycerate-independent) (EC 5.4.2.12). Genes: apgM (CHU_3731, A0A6N4SWM5)
  (2R)-2-phosphoglycerate = (2R)-3-phosphoglycerate [RHEA:15901]
Step 5 of 5: pyruvate kinase (EC 2.7.1.40). Genes: pykF (CHU_1400, A0A6N4SQW6)
  pyruvate + ATP = phosphoenolpyruvate + ADP + H(+) [RHEA:18157]

Pathway: glycolysis (carbohydrate degradation) in Cytophaga hutchinsonii ATCC 33406.
